D-alanine biosynthesis in Paenibacillus flagellatus

Class: Amino-acid biosynthesis. Proteins placed by automatic annotation (unreviewed entries).

Sub-pathway: D-alanine from L-alanine
Step 1 of 1: alanine racemase (EC 5.1.1.1). Genes: alr (DLM86_18225, A0A2V5K4W3)
  L-alanine = D-alanine [RHEA:20249]
